A KEGG organism pathway
Organism: Thalassotalea sp. HSM 43 (Prokaryotes > Bacteria > other Gammaproteobacteria > Thalassotalea)
Projected from a reference pathway through KEGG orthologs, so not all of it need apply to this organism.

## Genes
mutS (E2K93_12175): DNA mismatch repair protein MutS [K03555]
mutL (E2K93_09745): DNA mismatch repair endonuclease MutL [K03572]
mutH (E2K93_03145): DNA mismatch repair endonuclease MutH [K03573]
uvrD (E2K93_06515): DNA helicase II [K03657; EC 5.6.2.4]
sbcB (E2K93_00260): exodeoxyribonuclease I [K01141; EC 3.1.11.1]
xseA (E2K93_11710): exodeoxyribonuclease VII large subunit [K03601; EC 3.1.11.6]
xseB (E2K93_03505): exodeoxyribonuclease VII small subunit [K03602; EC 3.1.11.6]
recJ (E2K93_04030): single-stranded-DNA-specific exonuclease RecJ [K07462; EC 3.1.-.-]
E2K93_07655: hypothetical protein [K03111]
ssb (E2K93_11130): single-stranded DNA-binding protein [K03111]
dnaE (E2K93_14700): DNA polymerase III subunit alpha [K02337; EC 2.7.7.7]
dnaN (E2K93_08445): DNA polymerase III subunit beta [K02338; EC 2.7.7.7]
E2K93_01320: DNA polymerase III subunit gamma/tau [K02343; EC 2.7.7.7]
holA (E2K93_14435): DNA polymerase III subunit delta [K02340; EC 2.7.7.7]
holB (E2K93_16150): DNA polymerase III subunit delta' [K02341; EC 2.7.7.7]
dnaQ (E2K93_15020): DNA polymerase III subunit epsilon [K02342; EC 2.7.7.7]
E2K93_14250: 3'-5' exonuclease [K02342; EC 2.7.7.7]
E2K93_11670: DNA polymerase III subunit chi [K02339; EC 2.7.7.7]
ligA (E2K93_15795): NAD-dependent DNA ligase LigA [K01972; EC 6.5.1.2]
E2K93_09895: Dam family site-specific DNA-(adenine-N6)-methyltransferase [K06223; EC 2.1.1.72]

This pathway is Mismatch repair - Thalassotalea sp. HSM 43.
KEGG pathway tht03430
Class: Genetic Information Processing > Replication and repair
